variegate porphyria pathway
Rattus rattus, Rat Genome Database Pathway Ontology annotations

One of several liver porphyrias, all resulting from alterations in the heme biosynthetic pathway. Here, the deficient enzyme is protoporphyrinogen oxidase.

Identifier: PW:0001785
Synonyms: porphyria variegata disease pathway; protocoproporphyria pathway; protoporphyrinogen oxidase deficiency pathway
Parent terms: is a hepatic porphyria pathway
Evidence codes: ISO sequence orthology

Genes annotated directly: ISO from SMPDB (13):
- Alad (aminolevulinate dehydratase)
- Alas1 (5'-aminolevulinate synthase 1)
- Blvra (biliverdin reductase A)
- Cox15 (cytochrome c oxidase assembly factor COX15)
- Cpox (coproporphyrinogen oxidase)
- Fech (ferrochelatase)
- Ftmt (ferritin mitochondrial)
- Gusb (glucuronidase beta)
- Hmbs (hydroxymethylbilane synthase)
- Hmox1 (heme oxygenase 1)
- Ppox (protoporphyrinogen oxidase)
- Urod (uroporphyrinogen decarboxylase)
- Uros (uroporphyrinogen III synthase)
